Organism: Mus musculus
Source: Rat Genome Database disease ontology annotations
Evidence codes: ISO sequence orthology

Genes annotated directly (1):
- Nlrp3 (NLR family, pyrin domain containing 3): ISO from ClinVar PMID:11992256

Disease: iritis
Inflammation of the iris characterized by circumcorneal injection, aqueous flare, keratotic precipitates, and constricted and sluggish pupil along with discoloration of the iris.
Identifier: DOID:1406
Synonyms: Iritides
Parent terms: is a anterior uveitis; is a iris disease
